Biotin metabolism in Shigella sonnei 3226 85
Subsystem of AGORA2 Shigella sonnei 3226 85, a genome-scale metabolic model of Shigella sonnei 3226 85, version 2.01. It holds 7 reactions and 9 genes.

1. 8-amino-7-oxononanoate synthase, EC 2.3.1.47
   L-alanine + H+ + Pimeloyl-CoA ⇌ 8-Amino-7-oxononanoate + CO2 + CoA  (cytosol)
   Genes: Shigella_sonnei_3226_85__.RAST.CDS.1289

2. adenosylmethionine-8-amino-7-oxononanoate transaminase, EC 2.6.1.62
   8-Amino-7-oxononanoate + S-Adenosyl-L-methionine ⇌ S-Adenosyl-4-methylthio-2-oxobutanoate + 7,8-Diaminononanoate  (cytosol)
   Genes: Shigella_sonnei_3226_85__.RAST.CDS.1287

3. dethiobiotin synthase, EC 6.3.3.3
   ATP + CO2 + 7,8-Diaminononanoate → ADP + Dethiobiotin + 3 H+ + phosphate  (cytosol)
   Genes: Shigella_sonnei_3226_85__.RAST.CDS.2278 or Shigella_sonnei_3226_85__.RAST.CDS.1291

4. Biotin synthase, EC 2.8.1.6
   S-Adenosyl-L-methionine + Dethiobiotin + Sulfur → Biotin + 5-Deoxyadenosine + H+ + L-methionine  (cytosol)
   Genes: Shigella_sonnei_3226_85__.RAST.CDS.1288

5. Biotin sulfoxide reductase, EC 1.-.-.-
   d-biotin d-sulfoxide + H+ + NADH → Biotin + H2O + NAD+  (cytosol)
   Genes: Shigella_sonnei_3226_85__.RAST.CDS.4900

6. Biotin sulfoxide reductase, EC 1.-.-.-
   d-biotin d-sulfoxide + H+ + NADPH → Biotin + H2O + NADP+  (cytosol)
   Genes: Shigella_sonnei_3226_85__.RAST.CDS.4900

7. biotin-carboxyl-carrier-protein:carbon-dioxide ligase (ADP-forming)
   Holocarboxylase (biotin covalent bound to Lys residue of apoC) + ATP + Bicarbonate → ADP + Carboxybiotin-carboxyl-carrier protein + H+ + phosphate  (cytosol)
   Genes: Shigella_sonnei_3226_85__.RAST.CDS.587 and Shigella_sonnei_3226_85__.RAST.CDS.4417 and unknown gene and Shigella_sonnei_3226_85__.RAST.CDS.4418